Organism: Savagea serpentis. Proteins placed by automatic annotation (unreviewed entries).

Member: triose-phosphate isomerase (EC 5.3.1.1). Genes: tpiA (IRY55_07500, A0A8J7GLP6)
  D-glyceraldehyde 3-phosphate = dihydroxyacetone phosphate [RHEA:18585]
Member: phosphoenolpyruvate carboxykinase (ATP) (EC 4.1.1.49). Genes: pckA (IRY55_10430, A0A8J7G5I2)
  oxaloacetate + ATP = phosphoenolpyruvate + ADP + CO2 [RHEA:18617]

Pathway: gluconeogenesis (carbohydrate biosynthesis) in Savagea serpentis.
